Multi-process regulation > Rop-GTPase regulatory system > RopGEF guanine nucleotide exchange factor activities > exchange factor (PRONE)
Quercus lobata, MapMan bin assignment (PLAZA 5.0)

Identifier: 27.4.3.1
Parent bin: Multi-process regulation > Rop-GTPase regulatory system > RopGEF guanine nucleotide exchange factor activities

Genes assigned to this bin (10):
- ROPGEF3 (RHO guanyl-nucleotide exchange factor 3)
- QL11p053264
- ROPGEF14 (RHO guanyl-nucleotide exchange factor 14)
- LOC115975674 (rho guanine nucleotide exchange factor 8-like)
- LOC115975681 (rho guanine nucleotide exchange factor 8-like)
- LOC115968766 (rop guanine nucleotide exchange factor 1)
- ROPGEF5 (ROP guanine nucleotide exchange factor 5)
- LOC115952634 (rop guanine nucleotide exchange factor 7)
- ROPGEF12 (RHO guanyl-nucleotide exchange factor 12)
- QL02p013440
